Polypeptide chain elongation in Demequina mangrovi

Class: Protein biosynthesis. Proteins placed by automatic annotation (unreviewed entries).

Other members. Genes: efp (SAMN05421637_0220, A0A1H6U1A9)
